Pathway: Non-homologous end-joining - Phosphitispora sp. TUW77
KEGG pathway phos03450
Organism: Phosphitispora sp. TUW77 (Prokaryotes > Bacteria > Clostridia > Phosphitispora)
Genes are placed on KEGG's reference pathway by orthology. The organism may not use every step.
Only part of this genome's gene assignments is listed here.
Class: Genetic Information Processing > Replication and repair

Genes:
ligD (ABFY19_08565): bifunctional non-homologous end joining protein LigD [K01971; EC 6.5.1.1]
